Organism: Oryza sativa Kitaake
Source: MapMan bin assignment (PLAZA 5.0)

Genes assigned to this bin (1):
- OsKitaake02g372300

MapMan bin: Protein modification > acetylation > NatC N-terminal acetylase complex > auxiliary component NAA35
Identifier: 18.2.3.2
Parent bin: Protein modification > acetylation > NatC N-terminal acetylase complex
